A KEGG organism pathway
Organism: Candidatus Formimonas warabiya (Prokaryotes > Bacteria > Clostridia > Formimonas)
The steps and any description are KEGG's general ones. This genome's genes are matched to them by orthology.

Reaction sequence 1 (genes listed for only part of it)
Step 1: D-Glucose 1-phosphate => UDP-glucose. UTP + D-Glucose 1-phosphate <=> Diphosphate + UDP-glucose (R00289, EC 2.7.7.9). Catalysed by UTP--glucose-1-phosphate uridylyltransferase: DCMF_06775.
Step 2: UDP-glucose => Amylose. Reaction R00292. No gene is listed for this step.
Step 3: From the substrate of step 1: D-Glucose 1-phosphate => ADP-glucose. ATP + D-Glucose 1-phosphate <=> Diphosphate + ADP-glucose (R00948, EC 2.7.7.27). Catalysed by glucose-1-phosphate adenylyltransferase: DCMF_28730, DCMF_28735.
Step 4: ADP-glucose => Amylose. ADP-glucose + Amylose <=> ADP + Amylose (R02421, EC 2.4.1.21). Catalysed by starch synthase: DCMF_28740.
Step 5: Amylose <=> Starch (R02110, EC 2.4.1.18). Catalysed by 1,4-alpha-glucan branching enzyme: DCMF_28725; 1,4-alpha-glucan branching enzyme: DCMF_00580.

Reaction sequence 2
Step 1: Starch => D-Glucose 1-phosphate. Starch + Orthophosphate <=> Amylose + D-Glucose 1-phosphate (R02111, EC 2.4.1.1). Catalysed by glycogen phosphorylase: DCMF_17740, DCMF_28755; 4-alpha-glucanotransferase: DCMF_28750.
Step 2: D-Glucose 1-phosphate <=> D-Glucose 6-phosphate (R08639, EC 5.4.2.2). Catalysed by phosphomannomutase / phosphoglucomutase: DCMF_10800.

Further reactions
- D-Glucose 1-phosphate => CDP-glucose. CTP + D-Glucose 1-phosphate <=> Diphosphate + CDP-glucose (R00956, EC 2.7.7.33). Catalysed by glucose-1-phosphate cytidylyltransferase: DCMF_13680.
- D-Glucose => D-Glucose 6-phosphate. ATP + D-Glucose <=> ADP + D-Glucose 6-phosphate (R00299, EC 2.7.1.1). Catalysed by hexokinase: DCMF_05985.
- D-Glucose 6-phosphate <=> D-Fructose 6-phosphate (R00771, EC 5.3.1.9). Catalysed by glucose/mannose-6-phosphate isomerase: DCMF_15015.
- Maltose => D-Glucose. Maltose + H2O <=> 2 D-Glucose (R00028, EC 3.2.1.20). Catalysed by alpha-glucosidase: DCMF_28745.
- Maltose => D-Glucose + Amylose. Amylose + n D-Glucose <=> n Maltose (R05196, EC 2.4.1.25). Catalysed by 4-alpha-glucanotransferase: DCMF_28750.
- Sucrose => D-Glucose + D-Fructose. Sucrose + H2O <=> D-Fructose + D-Glucose (R00801, EC 3.2.1.20). Catalysed by alpha-glucosidase: DCMF_28745.
- D-Fructose => D-Fructose 6-phosphate. ATP + D-Fructose <=> ADP + D-Fructose 6-phosphate (R00760, EC 2.7.1.1). Catalysed by hexokinase: DCMF_05985.

The pathway described above: Starch and sucrose metabolism - Candidatus Formimonas warabiya
KEGG pathway fwa00500
Class: Metabolism > Carbohydrate metabolism

Modules complete in this genome
- Glycogen biosynthesis, glucose-1P => glycogen/starch (M00854)
